A KEGG organism pathway
Organism: Pseudanabaena galeata (Prokaryotes > Bacteria > Cyanobacteriota > Pseudanabaena)
The steps and any description are KEGG's general ones. This genome's genes are matched to them by orthology.
Only part of this genome's gene assignments is listed here.

[Reactions]
* L-Aspartate => 4-Phospho-L-aspartate. ATP + L-Aspartate <=> ADP + 4-Phospho-L-aspartate (R00480, EC 2.7.2.4). Catalysed by aspartate kinase: OA858_01390.
* Sulfate => Adenylyl sulfate. ATP + Sulfate <=> Diphosphate + Adenylyl sulfate (R00529, EC 2.7.7.4). Catalysed by sulfate adenylyltransferase: sat (OA858_18185).
* Pyruvate + L-Aspartate 4-semialdehyde => (2S,4S)-4-Hydroxy-2,3,4,5-tetrahydrodipicolinate. L-Aspartate 4-semialdehyde + Pyruvate <=> (2S,4S)-4-Hydroxy-2,3,4,5-tetrahydrodipicolinate + H2O (R10147, EC 4.3.3.7). Catalysed by 4-hydroxy-tetrahydrodipicolinate synthase: dapA (OA858_02680).
* (2S,4S)-4-Hydroxy-2,3,4,5-tetrahydrodipicolinate => 2,3,4,5-Tetrahydrodipicolinate. 2,3,4,5-Tetrahydrodipicolinate + NAD+ + H2O <=> (2S,4S)-4-Hydroxy-2,3,4,5-tetrahydrodipicolinate + NADH + H+ (R04198, EC 1.17.1.8). Catalysed by 4-hydroxy-tetrahydrodipicolinate reductase: dapB (OA858_20510).
* (2S,4S)-4-Hydroxy-2,3,4,5-tetrahydrodipicolinate => 2,3,4,5-Tetrahydrodipicolinate. 2,3,4,5-Tetrahydrodipicolinate + NADP+ + H2O <=> (2S,4S)-4-Hydroxy-2,3,4,5-tetrahydrodipicolinate + NADPH + H+ (R04199, EC 1.17.1.8). Catalysed by 4-hydroxy-tetrahydrodipicolinate reductase: dapB.

The pathway described above: Monobactam biosynthesis - Pseudanabaena galeata
KEGG pathway pgx00261
Class: Metabolism > Biosynthesis of other secondary metabolites
